Molybdopterin biosynthesis in Aliicoccus persicus

Class: Cofactor biosynthesis. Proteins placed by automatic annotation (unreviewed entries).

Member: molybdopterin molybdotransferase (EC 2.10.1.1). Genes: SAMN05192557_1133 (A0A662Z3D5)
  adenylyl-molybdopterin + molybdate = Mo-molybdopterin + AMP + H(+) [RHEA:35047]
Member: GTP 3',8-cyclase (EC 4.1.99.22). Genes: moaA (SAMN05192557_1138, A0A662Z2Y1)
  GTP + AH2 + S-adenosyl-L-methionine = (8S)-3',8-cyclo-7,8-dihydroguanosine 5'-triphosphate + 5'-deoxyadenosine + L-methionine + A + H(+) [RHEA:49576]
Member: cyclic pyranopterin monophosphate synthase (EC 4.6.1.17). Genes: moaC (SAMN05192557_1132, A0A662Z6J6)
  (8S)-3',8-cyclo-7,8-dihydroguanosine 5'-triphosphate = cyclic pyranopterin phosphate + diphosphate [RHEA:49580]
Other members. Genes: SAMN05192557_1131 (A0A662Z2X0)
